Photobacterium_phosphoreum_A12_bc58_testmultiplegenomes (TheMEMOLab/SalmonMicrobialGenomeAtlas_SMGA): Transport, extracellular (part 2 of 2)
Organism: Photobacterium phosphoreum
128 reactions and 240 genes.

67. D-mannose transport via PEP:Pyr PTS (MANpts)
   D-Mannose [extracellular space] + Phosphoenolpyruvate [cytosol] -> D-Mannose 6-phosphate [cytosol] + Pyruvate [cytosol]
   Genes: (Photobacterium_phosphoreum_A12_bc58__testmultiplegenomes.RAST.CDS.1435 or Photobacterium_phosphoreum_A12_bc58__testmultiplegenomes.RAST.CDS.4013) or (Photobacterium_phosphoreum_A12_bc58__testmultiplegenomes.RAST.CDS.3191 or Photobacterium_phosphoreum_A12_bc58__testmultiplegenomes.RAST.CDS.3190 or Photobacterium_phosphoreum_A12_bc58__testmultiplegenomes.RAST.CDS.3192) or (Photobacterium_phosphoreum_A12_bc58__testmultiplegenomes.RAST.CDS.3190 or Photobacterium_phosphoreum_A12_bc58__testmultiplegenomes.RAST.CDS.3192 or Photobacterium_phosphoreum_A12_bc58__testmultiplegenomes.RAST.CDS.3191) or (Photobacterium_phosphoreum_A12_bc58__testmultiplegenomes.RAST.CDS.3191 or Photobacterium_phosphoreum_A12_bc58__testmultiplegenomes.RAST.CDS.3192 or Photobacterium_phosphoreum_A12_bc58__testmultiplegenomes.RAST.CDS.3190)

68. Melibiose transport in via symport, reversible (MELIBt2r)
   proton [extracellular space] + Melibiose [extracellular space] <-> proton [cytosol] + Melibiose [cytosol]
   Genes: Photobacterium_phosphoreum_A12_bc58__testmultiplegenomes.RAST.CDS.2458

69. D-methionine transport via ABC system (METDabc)
   ATP [cytosol] + Water [cytosol] + D-Methionine [extracellular space] -> ADP [cytosol] + proton [cytosol] + D-Methionine [cytosol] + hydrogenphosphate [cytosol]
   Genes: Photobacterium_phosphoreum_A12_bc58__testmultiplegenomes.RAST.CDS.3337 and Photobacterium_phosphoreum_A12_bc58__testmultiplegenomes.RAST.CDS.3338

70. L-methionine S-oxide transport via ABC system (METSOX1abc)
   ATP [cytosol] + Water [cytosol] + L-Methionine Sulfoxide [extracellular space] -> ADP [cytosol] + proton [cytosol] + L-Methionine Sulfoxide [cytosol] + hydrogenphosphate [cytosol]
   Genes: Photobacterium_phosphoreum_A12_bc58__testmultiplegenomes.RAST.CDS.3337 and Photobacterium_phosphoreum_A12_bc58__testmultiplegenomes.RAST.CDS.3338

71. L-methionine R-oxide transport via ABC system (METSOX2abc)
   ATP [cytosol] + Water [cytosol] + L-methionine-R-sulfoxide [extracellular space] -> ADP [cytosol] + proton [cytosol] + L-methionine-R-sulfoxide [cytosol] + hydrogenphosphate [cytosol]
   Genes: Photobacterium_phosphoreum_A12_bc58__testmultiplegenomes.RAST.CDS.3337 and Photobacterium_phosphoreum_A12_bc58__testmultiplegenomes.RAST.CDS.3338

72. L-methionine transport via ABC system (METabc)
   ATP [cytosol] + Water [cytosol] + L-methionine [extracellular space] -> ADP [cytosol] + proton [cytosol] + L-methionine [cytosol] + hydrogenphosphate [cytosol]
   Genes: (Photobacterium_phosphoreum_A12_bc58__testmultiplegenomes.RAST.CDS.3337 and Photobacterium_phosphoreum_A12_bc58__testmultiplegenomes.RAST.CDS.3338) or (Photobacterium_phosphoreum_A12_bc58__testmultiplegenomes.RAST.CDS.3336 or Photobacterium_phosphoreum_A12_bc58__testmultiplegenomes.RAST.CDS.3809 or Photobacterium_phosphoreum_A12_bc58__testmultiplegenomes.RAST.CDS.3335)

73. mannitol transport via PEP:Pyr PTS (MNLpts)
   D-Mannitol [extracellular space] + Phosphoenolpyruvate [cytosol] -> D-Mannitol 1-phosphate [cytosol] + Pyruvate [cytosol]
   Genes: Photobacterium_phosphoreum_A12_bc58__testmultiplegenomes.RAST.CDS.4013 or Photobacterium_phosphoreum_A12_bc58__testmultiplegenomes.RAST.CDS.1435

74. manganese transport via ABC system (MNabc), EC 3.6.3.35
   ATP [cytosol] + Water [cytosol] + Mn2+ [extracellular space] -> ADP [cytosol] + proton [cytosol] + Mn2+ [cytosol] + hydrogenphosphate [cytosol]
   Genes: Photobacterium_phosphoreum_A12_bc58__testmultiplegenomes.RAST.CDS.3444 and Photobacterium_phosphoreum_A12_bc58__testmultiplegenomes.RAST.CDS.3446 and Photobacterium_phosphoreum_A12_bc58__testmultiplegenomes.RAST.CDS.3447 and Photobacterium_phosphoreum_A12_bc58__testmultiplegenomes.RAST.CDS.3445

75. manganese transport in via proton symport (MNt2)
   proton [extracellular space] + Mn2+ [extracellular space] -> proton [cytosol] + Mn2+ [cytosol]
   Genes: Photobacterium_phosphoreum_A12_bc58__testmultiplegenomes.RAST.CDS.4807

76. sodium transport out via proton antiport (NAt3)
   proton [extracellular space] + Sodium [cytosol] -> proton [cytosol] + Sodium [extracellular space]
   Genes: Photobacterium_phosphoreum_A12_bc58__testmultiplegenomes.RAST.CDS.2270 or Photobacterium_phosphoreum_A12_bc58__testmultiplegenomes.RAST.CDS.3302 or Photobacterium_phosphoreum_A12_bc58__testmultiplegenomes.RAST.CDS.3621 or Photobacterium_phosphoreum_A12_bc58__testmultiplegenomes.RAST.CDS.3621 or Photobacterium_phosphoreum_A12_bc58__testmultiplegenomes.RAST.CDS.692 or (Photobacterium_phosphoreum_A12_bc58__testmultiplegenomes.RAST.CDS.1702 and Photobacterium_phosphoreum_A12_bc58__testmultiplegenomes.RAST.CDS.2190) or Photobacterium_phosphoreum_A12_bc58__testmultiplegenomes.RAST.CDS.1702 or (Photobacterium_phosphoreum_A12_bc58__testmultiplegenomes.RAST.CDS.652 or Photobacterium_phosphoreum_A12_bc58__testmultiplegenomes.RAST.CDS.653) or Photobacterium_phosphoreum_A12_bc58__testmultiplegenomes.RAST.CDS.1160 or Photobacterium_phosphoreum_A12_bc58__testmultiplegenomes.RAST.CDS.1532 or (Photobacterium_phosphoreum_A12_bc58__testmultiplegenomes.RAST.CDS.1529 or Photobacterium_phosphoreum_A12_bc58__testmultiplegenomes.RAST.CDS.1530) or Photobacterium_phosphoreum_A12_bc58__testmultiplegenomes.RAST.CDS.1533 or Photobacterium_phosphoreum_A12_bc58__testmultiplegenomes.RAST.CDS.1531 or Photobacterium_phosphoreum_A12_bc58__testmultiplegenomes.RAST.CDS.3909 or (Photobacterium_phosphoreum_A12_bc58__testmultiplegenomes.RAST.CDS.207 or Photobacterium_phosphoreum_A12_bc58__testmultiplegenomes.RAST.CDS.206) or (Photobacterium_phosphoreum_A12_bc58__testmultiplegenomes.RAST.CDS.3931 or Photobacterium_phosphoreum_A12_bc58__testmultiplegenomes.RAST.CDS.3932)

77. Transport of Ammonium ion (NH4tb)
   Ammonium [extracellular space] <-> Ammonium [cytosol]

78. NADH:flavorubredoxin oxidoreductase, reversible (NHFRBOr)
   proton + Nicotinamide adenine dinucleotide - reduced + 2 Nitric oxide <-> Water + Nitrous oxide + Nicotinamide adenine dinucleotide  (cytosol)
   Genes: Photobacterium_phosphoreum_A12_bc58__testmultiplegenomes.RAST.CDS.4000

79. nickel transport via ABC system (NIabc), EC 3.6.3.24
   ATP [cytosol] + Water [cytosol] + nickel [extracellular space] -> ADP [cytosol] + proton [cytosol] + nickel [cytosol] + hydrogenphosphate [cytosol]
   Genes: Photobacterium_phosphoreum_A12_bc58__testmultiplegenomes.RAST.CDS.3995 or Photobacterium_phosphoreum_A12_bc58__testmultiplegenomes.RAST.CDS.574

80. NMN permease (NMNP)
   NMN [extracellular space] -> NMN [cytosol]
   Genes: Photobacterium_phosphoreum_A12_bc58__testmultiplegenomes.RAST.CDS.4489

81. O2 transport in via diffusion (O2t5i)
   O2 [extracellular space] -> O2 [cytosol]

82. Octadecanoate transport via proton symport (OCDCAt2)
   proton [extracellular space] + octadecanoate (n-C18:0) [extracellular space] -> proton [cytosol] + octadecanoate (n-C18:0) [cytosol]
   Genes: Photobacterium_phosphoreum_A12_bc58__testmultiplegenomes.RAST.CDS.2981 or Photobacterium_phosphoreum_A12_bc58__testmultiplegenomes.RAST.CDS.2550 or Photobacterium_phosphoreum_A12_bc58__testmultiplegenomes.RAST.CDS.1542 or Photobacterium_phosphoreum_A12_bc58__testmultiplegenomes.RAST.CDS.2549 or Photobacterium_phosphoreum_A12_bc58__testmultiplegenomes.RAST.CDS.1541

83. Lead (Pb+2) ABC transporter (PBt)
   ATP [cytosol] + Water [cytosol] + Lead [cytosol] -> ADP [cytosol] + proton [cytosol] + Lead [extracellular space] + hydrogenphosphate [cytosol]
   Genes: Photobacterium_phosphoreum_A12_bc58__testmultiplegenomes.RAST.CDS.3247 or Photobacterium_phosphoreum_A12_bc58__testmultiplegenomes.RAST.CDS.3248 or Photobacterium_phosphoreum_A12_bc58__testmultiplegenomes.RAST.CDS.2845

84. L-phenylalanine reversible transport via proton symport (PHEt2r)
   proton [extracellular space] + L-phenylalanine [extracellular space] <-> proton [cytosol] + L-phenylalanine [cytosol]

85. phosphate transport via ABC system (PIabc), EC 3.6.3.27
   ATP [cytosol] + Water [cytosol] + hydrogenphosphate [extracellular space] -> ADP [cytosol] + proton [cytosol] + 2 hydrogenphosphate [cytosol]
   Genes: (Photobacterium_phosphoreum_A12_bc58__testmultiplegenomes.RAST.CDS.2746 or Photobacterium_phosphoreum_A12_bc58__testmultiplegenomes.RAST.CDS.4861 or Photobacterium_phosphoreum_A12_bc58__testmultiplegenomes.RAST.CDS.1292) or (Photobacterium_phosphoreum_A12_bc58__testmultiplegenomes.RAST.CDS.1298 or Photobacterium_phosphoreum_A12_bc58__testmultiplegenomes.RAST.CDS.2748 or Photobacterium_phosphoreum_A12_bc58__testmultiplegenomes.RAST.CDS.2747) or (Photobacterium_phosphoreum_A12_bc58__testmultiplegenomes.RAST.CDS.1302 or Photobacterium_phosphoreum_A12_bc58__testmultiplegenomes.RAST.CDS.2750) or (Photobacterium_phosphoreum_A12_bc58__testmultiplegenomes.RAST.CDS.1301 or Photobacterium_phosphoreum_A12_bc58__testmultiplegenomes.RAST.CDS.1300 or Photobacterium_phosphoreum_A12_bc58__testmultiplegenomes.RAST.CDS.2749 or Photobacterium_phosphoreum_A12_bc58__testmultiplegenomes.RAST.CDS.1299)

86. PIt6b irreversible (PIt6bi)
   proton [extracellular space] + hydrogenphosphate [extracellular space] -> proton [cytosol] + hydrogenphosphate [cytosol]
   Genes: Photobacterium_phosphoreum_A12_bc58__testmultiplegenomes.RAST.CDS.1019 or Photobacterium_phosphoreum_A12_bc58__testmultiplegenomes.RAST.CDS.1018

87. PIt7ir
   3 Sodium [extracellular space] + hydrogenphosphate [extracellular space] -> 3 Sodium [cytosol] + hydrogenphosphate [cytosol]
   Genes: Photobacterium_phosphoreum_A12_bc58__testmultiplegenomes.RAST.CDS.1159 or Photobacterium_phosphoreum_A12_bc58__testmultiplegenomes.RAST.CDS.1158

88. Diphosphate export via proton symport (PPIt2e)
   proton [cytosol] + Diphosphate [cytosol] -> proton [extracellular space] + Diphosphate [extracellular space]
   Genes: Photobacterium_phosphoreum_A12_bc58__testmultiplegenomes.RAST.CDS.1018 or Photobacterium_phosphoreum_A12_bc58__testmultiplegenomes.RAST.CDS.1019

89. 3-phenylpropionate transport via proton symport, reversible (PPPNt2r)
   proton [extracellular space] + Phenylpropanoate [extracellular space] <-> proton [cytosol] + Phenylpropanoate [cytosol]
   Genes: Photobacterium_phosphoreum_A12_bc58__testmultiplegenomes.RAST.CDS.853 or Photobacterium_phosphoreum_A12_bc58__testmultiplegenomes.RAST.CDS.2606

90. L-proline transport via ABC system (PROabc)
   ATP [cytosol] + Water [cytosol] + L-proline [extracellular space] -> ADP [cytosol] + proton [cytosol] + hydrogenphosphate [cytosol] + L-proline [cytosol]
   Genes: Photobacterium_phosphoreum_A12_bc58__testmultiplegenomes.RAST.CDS.4309 or Photobacterium_phosphoreum_A12_bc58__testmultiplegenomes.RAST.CDS.4308 or Photobacterium_phosphoreum_A12_bc58__testmultiplegenomes.RAST.CDS.4307

91. Na+/Proline-L Symporter (PROt4)
   Sodium [extracellular space] + L-proline [extracellular space] -> Sodium [cytosol] + L-proline [cytosol]
   Genes: Photobacterium_phosphoreum_A12_bc58__testmultiplegenomes.RAST.CDS.3854 or Photobacterium_phosphoreum_A12_bc58__testmultiplegenomes.RAST.CDS.4062 or Photobacterium_phosphoreum_A12_bc58__testmultiplegenomes.RAST.CDS.4061

92. Putrescine-ABC transport (PTRCabc), EC 3.6.3.31
   ATP [cytosol] + Water [cytosol] + Putrescine [extracellular space] -> ADP [cytosol] + proton [cytosol] + hydrogenphosphate [cytosol] + Putrescine [cytosol]
   Genes: Photobacterium_phosphoreum_A12_bc58__testmultiplegenomes.RAST.CDS.2295 or (Photobacterium_phosphoreum_A12_bc58__testmultiplegenomes.RAST.CDS.4147 or Photobacterium_phosphoreum_A12_bc58__testmultiplegenomes.RAST.CDS.3720 or Photobacterium_phosphoreum_A12_bc58__testmultiplegenomes.RAST.CDS.2293 or Photobacterium_phosphoreum_A12_bc58__testmultiplegenomes.RAST.CDS.2294) or Photobacterium_phosphoreum_A12_bc58__testmultiplegenomes.RAST.CDS.2297 or Photobacterium_phosphoreum_A12_bc58__testmultiplegenomes.RAST.CDS.2296

93. putrescine transport in via proton symport (PTRCt2)
   proton [extracellular space] + Putrescine [extracellular space] -> proton [cytosol] + Putrescine [cytosol]
   Genes: Photobacterium_phosphoreum_A12_bc58__testmultiplegenomes.RAST.CDS.539 or Photobacterium_phosphoreum_A12_bc58__testmultiplegenomes.RAST.CDS.531 or Photobacterium_phosphoreum_A12_bc58__testmultiplegenomes.RAST.CDS.537 or Photobacterium_phosphoreum_A12_bc58__testmultiplegenomes.RAST.CDS.534 or Photobacterium_phosphoreum_A12_bc58__testmultiplegenomes.RAST.CDS.538 or Photobacterium_phosphoreum_A12_bc58__testmultiplegenomes.RAST.CDS.1813 or Photobacterium_phosphoreum_A12_bc58__testmultiplegenomes.RAST.CDS.1814

94. riboflavin transport in via proton symport reversible (RIBFLVt2r)
   proton [extracellular space] + Riboflavin [extracellular space] <-> proton [cytosol] + Riboflavin [cytosol]

95. D-ribose transport via ABC system (RIBabc), EC 3.6.3.17
   ATP [cytosol] + Water [cytosol] + D-ribose [extracellular space] -> ADP [cytosol] + proton [cytosol] + hydrogenphosphate [cytosol] + D-ribose [cytosol]
   Genes: Photobacterium_phosphoreum_A12_bc58__testmultiplegenomes.RAST.CDS.4119

96. salicin transport via PEP:Pyr PTS (SALCpts)
   Phosphoenolpyruvate [cytosol] + Salicin [extracellular space] -> Pyruvate [cytosol] + Salicin 6-phosphate [cytosol]
   Genes: Photobacterium_phosphoreum_A12_bc58__testmultiplegenomes.RAST.CDS.4013 or Photobacterium_phosphoreum_A12_bc58__testmultiplegenomes.RAST.CDS.1435

97. D sorbitol transport via PEPPyr PTS (SBTpts)
   Phosphoenolpyruvate [cytosol] + D-glucitol [extracellular space] -> Pyruvate [cytosol] + D-Sorbitol 6-phosphate [cytosol]
   Genes: Photobacterium_phosphoreum_A12_bc58__testmultiplegenomes.RAST.CDS.1435 or Photobacterium_phosphoreum_A12_bc58__testmultiplegenomes.RAST.CDS.4013

98. L-serine reversible transport via proton symport (SERt2r)
   proton [extracellular space] + L-serine [extracellular space] <-> proton [cytosol] + L-serine [cytosol]
   Genes: Photobacterium_phosphoreum_A12_bc58__testmultiplegenomes.RAST.CDS.1587 or Photobacterium_phosphoreum_A12_bc58__testmultiplegenomes.RAST.CDS.2100 or Photobacterium_phosphoreum_A12_bc58__testmultiplegenomes.RAST.CDS.3259 or Photobacterium_phosphoreum_A12_bc58__testmultiplegenomes.RAST.CDS.1882 or Photobacterium_phosphoreum_A12_bc58__testmultiplegenomes.RAST.CDS.1588 or Photobacterium_phosphoreum_A12_bc58__testmultiplegenomes.RAST.CDS.3100 or Photobacterium_phosphoreum_A12_bc58__testmultiplegenomes.RAST.CDS.3260 or Photobacterium_phosphoreum_A12_bc58__testmultiplegenomes.RAST.CDS.3099 or Photobacterium_phosphoreum_A12_bc58__testmultiplegenomes.RAST.CDS.2101

99. Siroheme transport via ABC system (SHEMEabc)
   ATP [cytosol] + Water [cytosol] + Siroheme [extracellular space] -> ADP [cytosol] + proton [cytosol] + hydrogenphosphate [cytosol] + Siroheme [cytosol]

100. sulfate transport in via proton symport (SO4t2)
   proton [extracellular space] + sulfate [extracellular space] <-> proton [cytosol] + sulfate [cytosol]
   Genes: Photobacterium_phosphoreum_A12_bc58__testmultiplegenomes.RAST.CDS.1583 or Photobacterium_phosphoreum_A12_bc58__testmultiplegenomes.RAST.CDS.2892 or Photobacterium_phosphoreum_A12_bc58__testmultiplegenomes.RAST.CDS.3320 or Photobacterium_phosphoreum_A12_bc58__testmultiplegenomes.RAST.CDS.2893

101. spermidine transport via ABC system (SPMDabc), EC 3.6.3.31
   ATP [cytosol] + Water [cytosol] + Spermidine [extracellular space] -> ADP [cytosol] + proton [cytosol] + hydrogenphosphate [cytosol] + Spermidine [cytosol]
   Genes: Photobacterium_phosphoreum_A12_bc58__testmultiplegenomes.RAST.CDS.2295 or (Photobacterium_phosphoreum_A12_bc58__testmultiplegenomes.RAST.CDS.2293 or Photobacterium_phosphoreum_A12_bc58__testmultiplegenomes.RAST.CDS.3720 or Photobacterium_phosphoreum_A12_bc58__testmultiplegenomes.RAST.CDS.2294 or Photobacterium_phosphoreum_A12_bc58__testmultiplegenomes.RAST.CDS.4147) or Photobacterium_phosphoreum_A12_bc58__testmultiplegenomes.RAST.CDS.2297 or Photobacterium_phosphoreum_A12_bc58__testmultiplegenomes.RAST.CDS.2296

102. Succintate transport via proton symport (3 H) (SUCCt2_3)
   3 proton [extracellular space] + Succinate [extracellular space] -> 3 proton [cytosol] + Succinate [cytosol]
   Genes: Photobacterium_phosphoreum_A12_bc58__testmultiplegenomes.RAST.CDS.2896 or (Photobacterium_phosphoreum_A12_bc58__testmultiplegenomes.RAST.CDS.857 or Photobacterium_phosphoreum_A12_bc58__testmultiplegenomes.RAST.CDS.858)

103. succinate transport via proton symport (SUCCt2r)
   proton [extracellular space] + Succinate [extracellular space] <-> proton [cytosol] + Succinate [cytosol]

104. sucrose transport via PEP:Pyr PTS (SUCpts)
   Phosphoenolpyruvate [cytosol] + Sucrose [extracellular space] -> Pyruvate [cytosol] + Sucrose 6-phosphate [cytosol]
   Genes: Photobacterium_phosphoreum_A12_bc58__testmultiplegenomes.RAST.CDS.4013 or Photobacterium_phosphoreum_A12_bc58__testmultiplegenomes.RAST.CDS.1435

105. sulfate transport via ABC system (SULabc), EC 3.6.3.25
   ATP [cytosol] + Water [cytosol] + sulfate [extracellular space] -> ADP [cytosol] + proton [cytosol] + hydrogenphosphate [cytosol] + sulfate [cytosol]
   Genes: Photobacterium_phosphoreum_A12_bc58__testmultiplegenomes.RAST.CDS.1439

106. thiamine transport via ABC system (THMabc)
   ATP [cytosol] + Water [cytosol] + Thiamin [extracellular space] -> ADP [cytosol] + proton [cytosol] + hydrogenphosphate [cytosol] + Thiamin [cytosol]
   Genes: Photobacterium_phosphoreum_A12_bc58__testmultiplegenomes.RAST.CDS.985 and (Photobacterium_phosphoreum_A12_bc58__testmultiplegenomes.RAST.CDS.986 or Photobacterium_phosphoreum_A12_bc58__testmultiplegenomes.RAST.CDS.987) and Photobacterium_phosphoreum_A12_bc58__testmultiplegenomes.RAST.CDS.984

107. trehalose transport via PEP:Pyr PTS (TREpts), EC 2.7.1.69
   Phosphoenolpyruvate [cytosol] + Trehalose [extracellular space] -> Pyruvate [cytosol] + alpha,alpha-Trehalose 6-phosphate [cytosol]
   Genes: Photobacterium_phosphoreum_A12_bc58__testmultiplegenomes.RAST.CDS.1435 or Photobacterium_phosphoreum_A12_bc58__testmultiplegenomes.RAST.CDS.4013

108. L-tryptophan reversible transport via proton symport (TRPt2r)
   proton [extracellular space] + L-tryptophan [extracellular space] <-> proton [cytosol] + L-tryptophan [cytosol]
   Genes: Photobacterium_phosphoreum_A12_bc58__testmultiplegenomes.RAST.CDS.3343

109. Tetradecanoate transport via proton symport (TTDCAt2)
   proton [extracellular space] + tetradecanoate (n-C14:0) [extracellular space] -> proton [cytosol] + tetradecanoate (n-C14:0) [cytosol]
   Genes: Photobacterium_phosphoreum_A12_bc58__testmultiplegenomes.RAST.CDS.1541 or Photobacterium_phosphoreum_A12_bc58__testmultiplegenomes.RAST.CDS.2549 or Photobacterium_phosphoreum_A12_bc58__testmultiplegenomes.RAST.CDS.1542 or Photobacterium_phosphoreum_A12_bc58__testmultiplegenomes.RAST.CDS.2550 or Photobacterium_phosphoreum_A12_bc58__testmultiplegenomes.RAST.CDS.2981

110. L-tyrosine reversible transport via proton symport (TYRt2r)
   proton [extracellular space] + L-tyrosine [extracellular space] <-> proton [cytosol] + L-tyrosine [cytosol]
   Genes: Photobacterium_phosphoreum_A12_bc58__testmultiplegenomes.RAST.CDS.1809 or Photobacterium_phosphoreum_A12_bc58__testmultiplegenomes.RAST.CDS.1808 or Photobacterium_phosphoreum_A12_bc58__testmultiplegenomes.RAST.CDS.4517 or Photobacterium_phosphoreum_A12_bc58__testmultiplegenomes.RAST.CDS.2740 or Photobacterium_phosphoreum_A12_bc58__testmultiplegenomes.RAST.CDS.4516 or Photobacterium_phosphoreum_A12_bc58__testmultiplegenomes.RAST.CDS.2739

111. uracil transport in via proton symport (URAt2)
   proton [extracellular space] + uracil [extracellular space] -> proton [cytosol] + uracil [cytosol]
   Genes: Photobacterium_phosphoreum_A12_bc58__testmultiplegenomes.RAST.CDS.3312 or Photobacterium_phosphoreum_A12_bc58__testmultiplegenomes.RAST.CDS.3312

112. L-valine reversible transport via proton symport (VALt2r)
   proton [extracellular space] + L-valine [extracellular space] <-> proton [cytosol] + L-valine [cytosol]
   Genes: Photobacterium_phosphoreum_A12_bc58__testmultiplegenomes.RAST.CDS.825

113. xanthine transport in via proton symport (XANt2)
   proton [extracellular space] + Xanthine [extracellular space] -> proton [cytosol] + Xanthine [cytosol]
   Genes: (Photobacterium_phosphoreum_A12_bc58__testmultiplegenomes.RAST.CDS.471 or Photobacterium_phosphoreum_A12_bc58__testmultiplegenomes.RAST.CDS.3992 or Photobacterium_phosphoreum_A12_bc58__testmultiplegenomes.RAST.CDS.470) or (Photobacterium_phosphoreum_A12_bc58__testmultiplegenomes.RAST.CDS.471 or Photobacterium_phosphoreum_A12_bc58__testmultiplegenomes.RAST.CDS.470)

114. D-Xylose Reversible Transport (XYLt)
   aldehydo-D-xylose [extracellular space] <-> aldehydo-D-xylose [cytosol]
   Genes: Photobacterium_phosphoreum_A12_bc58__testmultiplegenomes.RAST.CDS.3693

115. zinc transport via ABC system (ZNabc), EC 3.6.3.5
   ATP [cytosol] + Water [cytosol] + Zinc [extracellular space] -> ADP [cytosol] + proton [cytosol] + hydrogenphosphate [cytosol] + Zinc [cytosol]
   Genes: (Photobacterium_phosphoreum_A12_bc58__testmultiplegenomes.RAST.CDS.1675 or Photobacterium_phosphoreum_A12_bc58__testmultiplegenomes.RAST.CDS.3744) or (Photobacterium_phosphoreum_A12_bc58__testmultiplegenomes.RAST.CDS.3745 or Photobacterium_phosphoreum_A12_bc58__testmultiplegenomes.RAST.CDS.1673) or ((Photobacterium_phosphoreum_A12_bc58__testmultiplegenomes.RAST.CDS.3746 or Photobacterium_phosphoreum_A12_bc58__testmultiplegenomes.RAST.CDS.1674) and Photobacterium_phosphoreum_A12_bc58__testmultiplegenomes.RAST.CDS.3879)

116. Active Transport (r0974)
   Sodium [extracellular space] + (R)-Pantothenate [extracellular space] <-> Sodium [cytosol] + (R)-Pantothenate [cytosol]
   Genes: Photobacterium_phosphoreum_A12_bc58__testmultiplegenomes.RAST.CDS.845 or Photobacterium_phosphoreum_A12_bc58__testmultiplegenomes.RAST.CDS.844 or Photobacterium_phosphoreum_A12_bc58__testmultiplegenomes.RAST.CDS.4018

117. Major Facilitator (Mfs) Tcdb:2.A.18.6.3 (r1144)
   L-glutamate [extracellular space] + Sodium [extracellular space] -> L-glutamate [cytosol] + Sodium [cytosol]
   Genes: Photobacterium_phosphoreum_A12_bc58__testmultiplegenomes.RAST.CDS.2716 or Photobacterium_phosphoreum_A12_bc58__testmultiplegenomes.RAST.CDS.2910 or Photobacterium_phosphoreum_A12_bc58__testmultiplegenomes.RAST.CDS.1787 or Photobacterium_phosphoreum_A12_bc58__testmultiplegenomes.RAST.CDS.2642

118. Lysine/Cadaverine antiporter (CADVt)
   1,5-Diaminopentane [cytosol] + proton [extracellular space] + L-lysine [extracellular space] <-> 1,5-Diaminopentane [extracellular space] + proton [cytosol] + L-lysine [cytosol]
   Genes: Photobacterium_phosphoreum_A12_bc58__testmultiplegenomes.RAST.CDS.1069

119. L-lysine transport out via proton antiport reversible (LYSt3r)
   proton [extracellular space] + L-lysine [cytosol] <-> proton [cytosol] + L-lysine [extracellular space]
   Genes: Photobacterium_phosphoreum_A12_bc58__testmultiplegenomes.RAST.CDS.3252

120. Copper transport via ABC system (Cuabc), EC 3.6.3.4
   ATP [cytosol] + Cu2+ [extracellular space] + Water [cytosol] -> ADP [cytosol] + Cu2+ [cytosol] + proton [cytosol] + hydrogenphosphate [cytosol]
   Genes: Photobacterium_phosphoreum_A12_bc58__testmultiplegenomes.RAST.CDS.3247 or Photobacterium_phosphoreum_A12_bc58__testmultiplegenomes.RAST.CDS.3248 or Photobacterium_phosphoreum_A12_bc58__testmultiplegenomes.RAST.CDS.2845 or Photobacterium_phosphoreum_A12_bc58__testmultiplegenomes.RAST.CDS.2312

121. Copper export via ATPase (Cut1), EC 3.6.3, 3.6.3.4
   ATP [cytosol] + Cu2+ [cytosol] + Water [cytosol] -> ADP [cytosol] + Cu2+ [extracellular space] + proton [cytosol] + hydrogenphosphate [cytosol]
   Genes: Photobacterium_phosphoreum_A12_bc58__testmultiplegenomes.RAST.CDS.2312 or Photobacterium_phosphoreum_A12_bc58__testmultiplegenomes.RAST.CDS.2845 or Photobacterium_phosphoreum_A12_bc58__testmultiplegenomes.RAST.CDS.3247 or Photobacterium_phosphoreum_A12_bc58__testmultiplegenomes.RAST.CDS.3248

122. formate transport in via proton symport (FORt2r)
   Formate [extracellular space] + proton [extracellular space] <-> Formate [cytosol] + proton [cytosol]
   Genes: Photobacterium_phosphoreum_A12_bc58__testmultiplegenomes.RAST.CDS.3205 or Photobacterium_phosphoreum_A12_bc58__testmultiplegenomes.RAST.CDS.3204

123. OxalateFormate antiporter (OXFOt4)
   Formate [cytosol] + oxalate(2-) [extracellular space] <-> Formate [extracellular space] + oxalate(2-) [cytosol]
   Genes: Photobacterium_phosphoreum_A12_bc58__testmultiplegenomes.RAST.CDS.2643 or Photobacterium_phosphoreum_A12_bc58__testmultiplegenomes.RAST.CDS.2644

124. potassium transport via uniport reversible (facilitated diffusion) (Kt1r)
   potassium [extracellular space] <-> potassium [cytosol]

125. potassium proton antiporter irreversible (Kt3)
   proton [extracellular space] + potassium [cytosol] -> proton [cytosol] + potassium [extracellular space]
   Genes: Photobacterium_phosphoreum_A12_bc58__testmultiplegenomes.RAST.CDS.347 or Photobacterium_phosphoreum_A12_bc58__testmultiplegenomes.RAST.CDS.348

126. potassium irreversible transport  via proton symport (Kt2)
   proton [extracellular space] + potassium [extracellular space] -> proton [cytosol] + potassium [cytosol]
   Genes: (Photobacterium_phosphoreum_A12_bc58__testmultiplegenomes.RAST.CDS.672 or Photobacterium_phosphoreum_A12_bc58__testmultiplegenomes.RAST.CDS.673) or Photobacterium_phosphoreum_A12_bc58__testmultiplegenomes.RAST.CDS.4110 or (Photobacterium_phosphoreum_A12_bc58__testmultiplegenomes.RAST.CDS.597 or Photobacterium_phosphoreum_A12_bc58__testmultiplegenomes.RAST.CDS.670 or Photobacterium_phosphoreum_A12_bc58__testmultiplegenomes.RAST.CDS.671)

127. magnesium transport via ABC system (MG2abc), EC 3.6.3.2
   ATP [cytosol] + Water [cytosol] + magnesium [extracellular space] -> ADP [cytosol] + proton [cytosol] + magnesium [cytosol] + hydrogenphosphate [cytosol]

128. magnesium transport in/out via permease (no H+) (MGt5)
   magnesium [cytosol] <-> magnesium [extracellular space]
   Genes: Photobacterium_phosphoreum_A12_bc58__testmultiplegenomes.RAST.CDS.3703 or Photobacterium_phosphoreum_A12_bc58__testmultiplegenomes.RAST.CDS.2236